# Degradation of flavonoids - Rhizobium rosettiformans
KEGG pathway rros00946
Organism: Rhizobium rosettiformans (Prokaryotes > Bacteria > Alphaproteobacteria > Rhizobium)
Genes are placed on KEGG's reference pathway by orthology. The organism may not use every step.
Class: Metabolism > Biosynthesis of other secondary metabolites

Flavonoids are polyphenolic compounds with the C6-C3-C6 skeleton structure. Natural flavonoids, including their O-glycoside and C-glycoside forms, are synthesized as plant secondary metabolites and thus ubiquitously found in foods of plant origin. Because of the potential health benefits of dietary flavonoids, there has been much interest in characterizing the involvement of gut microbiome and identifying key metabolites and their interactions. For example, equol metabolized from soy products is known to have estrogenic activity.

Reactions
* Daidzin => Daidzein. Daidzin + H2O <=> Daidzein + beta-D-Glucose (R13051, EC 3.2.1.21). Catalysed by beta-glucosidase: D4A92_17375; beta-glucosidase: D4A92_01450.
* Genistin => Genistein. Genistin + H2O <=> Genistein + beta-D-Glucose (R13052, EC 3.2.1.21). Catalysed by beta-glucosidase: D4A92_17375; beta-glucosidase: D4A92_01450.
* Isoquercitrin => Quercetin. Isoquercitrin + H2O <=> Quercetin + beta-D-Glucose (R13065, EC 3.2.1.21). Catalysed by beta-glucosidase: D4A92_17375; beta-glucosidase: D4A92_01450.
* Naringenin 7-O-beta-D-glucoside => Naringenin. Naringenin 7-O-beta-D-glucoside + H2O <=> Naringenin + beta-D-Glucose (R13081, EC 3.2.1.21). Catalysed by beta-glucosidase: D4A92_17375; beta-glucosidase: D4A92_01450.

Compounds on the reference map, across all species
Oxaloacetate; Quercetin; Naringenin; 4-Hydroxyphenylacetate; Phloretin; Dihydrokaempferol; 3,4-Dihydroxyphenylacetate; Apigenin; Luteolin; Taxifolin; Phloretate; Phloroglucinol; Isoquercitrin; Rutin; Eriodictyol; Kaempferol; Genistein; Naringenin 7-O-beta-D-glucoside; Genistin; Naringin; Daidzein; Daidzin; 3,4-Dihydroxyphenylpropanoate; Puerarin; 4-Hydroxycinnamoylmethane; Equol; Dihydrogenistein; Alphitonin; Maesopsin; (R)-Dihydrodaidzein; (S)-Dihydrodaidzein; (3S,4R)-Tetrahydrodaidzein; O-Desmethylangolensin; 6'-Hydroxy-O-desmethylangolensin; 3-Hydroxyphloretin; 5,7,8-Trihydroxy-2-(4-hydroxyphenyl)-2,3-dihydro-4H-chromen-4-one; (2E,4E)-2,4-Dihydroxy-4-[6-(4-hydroxyphenyl)-2,4-dioxodihydro-2H-pyran-3(4H)-ylidene]but-2-enoate; 5-(4-Hydroxyphenyl)-3-oxovalero-delta-lactone; 5-Hydroxy-5-(4-hydroxyphenyl)-3-oxopentanoate; 4-Hydroxy-4-(4-hydroxyphenyl)-butan-2-one

Related pathways
* Citrate cycle (TCA cycle)
